L-serine biosynthesis in Streptomyces liangshanensis

Class: Amino-acid biosynthesis. Proteins placed by automatic annotation (unreviewed entries).

Sub-pathway: L-serine from 3-phospho-D-glycerate
Step 1 of 3: phosphoglycerate dehydrogenase (EC 1.1.1.95); 2-oxoglutarate reductase (EC 1.1.1.399). Genes: HA039_09440 (A0A6G9GX63)
  (2R)-3-phosphoglycerate + NAD(+) = 3-phosphooxypyruvate + NADH + H(+) [RHEA:12641]
  (R)-2-hydroxyglutarate + NAD(+) = 2-oxoglutarate + NADH + H(+) [RHEA:49612]
Step 2 of 3: phosphoserine transaminase (EC 2.6.1.52). Genes: serC (HA039_19700, A0A6G9H178)
  O-phospho-L-serine + 2-oxoglutarate = 3-phosphooxypyruvate + L-glutamate [RHEA:14329]
  4-(phosphooxy)-L-threonine + 2-oxoglutarate = (R)-3-hydroxy-2-oxo-4-phosphooxybutanoate + L-glutamate [RHEA:16573]
Step 3 of 3: phosphoserine phosphatase (EC 3.1.3.3). Genes: serB (HA039_26915, A0A6G9H4N0)
  O-phospho-L-serine + H2O = L-serine + phosphate [RHEA:21208]
  O-phospho-D-serine + H2O = D-serine + phosphate [RHEA:24873]
